Organism: Aquitalea aquatica. Proteins placed by automatic annotation (unreviewed entries).

Member: molybdopterin synthase (EC 2.8.1.12). Genes: H2Z84_07600 (A0A838YB44)
  2 [molybdopterin-synthase sulfur-carrier protein]-C-terminal-Gly-aminoethanethioate + cyclic pyranopterin phosphate + H2O = molybdopterin + 2 [molybdopterin-synthase sulfur-carrier protein]-C-terminal Gly-Gly + 2 H(+) [RHEA:26333]
Member: molybdopterin adenylyltransferase (EC 2.7.7.75). Genes: mog (H2Z84_09500, A0A838Y7R4)
  molybdopterin + ATP + H(+) = adenylyl-molybdopterin + diphosphate [RHEA:31331]
Member: molybdopterin molybdotransferase (EC 2.10.1.1). Genes: H2Z84_13270 (A0A838Y3T4)
  adenylyl-molybdopterin + molybdate = Mo-molybdopterin + AMP + H(+) [RHEA:35047]
Member: GTP 3',8-cyclase (EC 4.1.99.22). Genes: moaA (H2Z84_00160, A0A838XYR9), moaA (H2Z84_14250, A0A838YAH2)
  GTP + AH2 + S-adenosyl-L-methionine = (8S)-3',8-cyclo-7,8-dihydroguanosine 5'-triphosphate + 5'-deoxyadenosine + L-methionine + A + H(+) [RHEA:49576]
Member: cyclic pyranopterin monophosphate synthase (EC 4.6.1.17). Genes: moaC (H2Z84_15570, A0A838Y2Y2)
  (8S)-3',8-cyclo-7,8-dihydroguanosine 5'-triphosphate = cyclic pyranopterin phosphate + diphosphate [RHEA:49580]

Pathway: molybdopterin biosynthesis (cofactor biosynthesis) in Aquitalea aquatica.
